Phenylalanine metabolism - Allobranchiibius sp. GilTou73
KEGG pathway alx00360
Organism: Allobranchiibius sp. GilTou73 (Prokaryotes > Bacteria > Actinomycetota > Allobranchiibius)
Genes are placed on KEGG's reference pathway by orthology. The organism may not use every step.
Class: Metabolism > Amino acid metabolism

## Reactions
* trans-Cinnamate => cis-3-(3-Carboxyethenyl)-3,5-cyclohexadiene-1,2-diol. trans-Cinnamate + Oxygen + NADH + H+ <=> cis-3-(3-Carboxyethenyl)-3,5-cyclohexadiene-1,2-diol + NAD+ (R06783, EC 1.14.12.19). Catalysed by 3-phenylpropionate/trans-cinnamate dioxygenase ferredoxin component: LVQ62_03575, LVQ62_12075.
* Phenylacetyl-CoA => 2-(1,2-Epoxy-1,2-dihydrophenyl)acetyl-CoA. Phenylacetyl-CoA + Oxygen + NADPH + H+ <=> 2-(1,2-Epoxy-1,2-dihydrophenyl)acetyl-CoA + H2O + NADP+ (R09838, EC 1.14.13.149). Catalysed by ring-1,2-phenylacetyl-CoA epoxidase subunit PaaA: paaA (LVQ62_08455); ring-1,2-phenylacetyl-CoA epoxidase subunit PaaB: paaB (LVQ62_08450); ring-1,2-phenylacetyl-CoA epoxidase subunit PaaC: paaC (LVQ62_08445); ring-1,2-phenylacetyl-CoA epoxidase subunit PaaD: paaJ (LVQ62_08440); ring-1,2-phenylacetyl-CoA epoxidase subunit PaaE: paaK (LVQ62_08435).
* 2-(1,2-Epoxy-1,2-dihydrophenyl)acetyl-CoA <=> 2-Oxepin-2(3H)-ylideneacetyl-CoA (R09837, EC 5.3.3.18). Catalysed by 2-(1,2-epoxy-1,2-dihydrophenyl)acetyl-CoA isomerase: LVQ62_16900.
* 3-Oxo-5,6-dehydrosuberyl-CoA => 5-Carboxy-2-pentenoyl-CoA. 3-Oxo-5,6-dehydrosuberyl-CoA + CoA <=> 5-Carboxy-2-pentenoyl-CoA + Acetyl-CoA (R09839, EC 2.3.1.223). Catalysed by 2-(1,2-epoxy-1,2-dihydrophenyl)acetyl-CoA isomerase: LVQ62_16900.
* (3S)-3-Hydroxyadipyl-CoA => 3-Oxoadipyl-CoA. (3S)-3-Hydroxyadipyl-CoA + NAD+ <=> 3-Oxoadipyl-CoA + NADH + H+ (R06941, EC 1.1.1.157). Catalysed by 3-hydroxybutyryl-CoA dehydrogenase: LVQ62_08705.
* Phenylpropanoate => cis-3-(Carboxy-ethyl)-3,5-cyclo-hexadiene-1,2-diol. Phenylpropanoate + Oxygen + NADH + H+ <=> cis-3-(Carboxy-ethyl)-3,5-cyclo-hexadiene-1,2-diol + NAD+ (R06782, EC 1.14.12.19). Catalysed by 3-phenylpropionate/trans-cinnamate dioxygenase ferredoxin component: LVQ62_03575, LVQ62_12075.
* Phenylacetyl-CoA => Phenylacetic acid. Phenylacetyl-CoA + H2O <=> Phenylacetic acid + CoA (R09840, EC 3.1.2.-). Catalysed by acyl-CoA thioesterase: paaI (LVQ62_08465).
* Phenylpyruvate <=> L-Phenylalanine. L-Phenylalanine + 2-Oxoglutarate <=> Phenylpyruvate + L-Glutamate (R00694, EC 2.6.1.9). Catalysed by histidinol-phosphate aminotransferase: hisC (LVQ62_02470), LVQ62_14005.
* Phenylpyruvate => 2-Hydroxyphenylacetate. Phenylpyruvate + Oxygen <=> 2-Hydroxyphenylacetate + CO2 (R01372, EC 1.13.11.27). Catalysed by 4-hydroxyphenylpyruvate dioxygenase: hppD (LVQ62_03155).
* 2-Phenylacetamide => Phenylacetic acid. 2-Phenylacetamide + H2O <=> Phenylacetic acid + Ammonia (R02540, EC 3.5.1.4). Catalysed by amidase: LVQ62_03240.
* Phenethylamine <=> Phenylacetaldehyde. Phenethylamine + Oxygen + H2O <=> Phenylacetaldehyde + Ammonia + Hydrogen peroxide (R02613, EC 1.4.3.21). Catalysed by primary-amine oxidase: LVQ62_05655.
